Organism: Streptomyces luteogriseus. Proteins placed by automatic annotation (unreviewed entries).

Sub-pathway: D-ribose 5-phosphate from beta-D-ribopyranose
Step 1 of 2: D-ribose pyranase (EC 5.4.99.62). Genes: rbsD (BJ965_004964, A0A7W7GH80)
  beta-D-ribopyranose = beta-D-ribofuranose [RHEA:25432]
Step 2 of 2: ribokinase (EC 2.7.1.15). Genes: rbsK (BJ965_004963, A0A7W7GIH1)
  D-ribose + ATP = D-ribose 5-phosphate + ADP + H(+) [RHEA:13697]

Pathway: D-ribose degradation (carbohydrate metabolism) in Streptomyces luteogriseus.
